Pathway: Phenazine biosynthesis - Actinoplanes sp. SE50
KEGG pathway acts00405
Organism: Actinoplanes sp. SE50 (Prokaryotes > Bacteria > Actinomycetota > Actinoplanes)
Genes are placed on KEGG's reference pathway by orthology. The organism may not use every step.
Class: Metabolism > Biosynthesis of other secondary metabolites

Reactions
Chorismate => 2-Amino-2-deoxyisochorismate. 2-Amino-2-deoxyisochorismate + L-Glutamate <=> Chorismate + L-Glutamine (R08956, EC 2.6.1.86). Catalysed by 2-amino-4-deoxychorismate synthase: ACWT_1840.
(5S,6S)-6-Amino-5-hydroxycyclohexa-1,3-diene-1-carboxylate <=> (1R,6S)-6-Amino-5-oxocyclohex-2-ene-1-carboxylate (R09707, EC 5.3.3.17). Catalysed by trans-2,3-dihydro-3-hydroxyanthranilate isomerase: ACWT_7705.
Chorismate => Anthranilate. Chorismate + L-Glutamine <=> Anthranilate + Pyruvate + L-Glutamate (R00986, EC 4.1.3.27). Catalysed by anthranilate synthase component I: ACWT_1681.
